One subsystem of EMBL GEMs Ventosimonas gracilis CV58, a genome-scale metabolic model of Ventosimonas gracilis CV58: 10 reactions and 7 genes.
The model file names no subsystems; reactions are grouped by the subsystem or pathway that their identifiers have in BiGG, VMH, KEGG or MetaCyc, so a group may be only a fragment of its pathway.

1. 4-hydroxybenzaldehyde transport via diffusion (extracellular to periplasm)
   4-Hydroxybenzaldehyde [extracellular space] <=> 4-Hydroxybenzaldehyde [periplasm]
   Genes: WP_068391567.1 or WP_068392920.1

2. CHOLS LPAREN ex RPAREN
   Choline sulfate [extracellular space] <=> Choline sulfate [periplasm]
   Genes: WP_068388275.1

3. Guanine transport via diffusion (extracellular to periplasm)
   Guanine [extracellular space] <=> Guanine [periplasm]
   Genes: WP_068391567.1 or WP_068392920.1

4. Isobutyrate transport via diffusion (extracellular to periplasm)
   Isobutyrate [extracellular space] <=> Isobutyrate [periplasm]
   Genes: WP_068391567.1 or WP_068392920.1

5. Propanol transport via diffusion (extracellular to periplasm)
   1-Propanol [extracellular space] <=> 1-Propanol [periplasm]
   Genes: WP_068391567.1 or WP_068392920.1

6. Toluene  outer membrane porin transport
   Toluene [extracellular space] <=> Toluene [periplasm]
   Genes: WP_068391567.1 or WP_068392920.1

7. Novobiocin transport via diffusion (extracellular to periplasm)
   Novobiocin [extracellular space] <=> Novobiocin [periplasm]
   Genes: none (spontaneous)

8. Novobiocin transport via TolC system
   H+ [periplasm] + Novobiocin [periplasm] => H+ [cytosol] + Novobiocin [extracellular space]
   Genes: (WP_068386408.1 and WP_068391406.1 and WP_079214122.1) or (WP_068391358.1 and WP_068391406.1 and WP_079214122.1)

9. Rifampin transport via diffusion (extracellular to periplasm)
   Rifampin [extracellular space] <=> Rifampin [periplasm]
   Genes: none (spontaneous)

10. Rifampin transport via TolC system
   H+ [periplasm] + Rifampin [periplasm] => H+ [cytosol] + Rifampin [extracellular space]
   Genes: (WP_068386408.1 and WP_068391406.1 and WP_079214122.1) or (WP_068391358.1 and WP_068391406.1 and WP_079214122.1)

Genes: WP_068391567.1, WP_068392920.1, WP_068388275.1, WP_068386408.1, WP_068391406.1, WP_079214122.1, WP_068391358.1

Subsystem: Transport, Outer Membrane